Glycosylphosphatidylinositol-anchor biosynthesis in Streptomyces griseoluteus

Class: Glycolipid biosynthesis. Proteins placed by automatic annotation (unreviewed entries).

Other members. Genes: E5082_28820 (A0A4Z1D1H2), E5082_19595 (A0A4Z1DEX1)
